L-valine biosynthesis in Aeromicrobium flavum

Class: Amino-acid biosynthesis. Proteins placed by automatic annotation (unreviewed entries).

Sub-pathway: L-valine from pyruvate
Step 1 of 4: acetolactate synthase (EC 2.2.1.6). Genes: ilvH (AFL01nite_28380, A0A512HYH9), AFL01nite_28370 (A0A512HYP9)
  2 pyruvate + H(+) = (2S)-2-acetolactate + CO2 [RHEA:25249]
Step 2 of 4: ketol-acid reductoisomerase (NADP(+)) (EC 1.1.1.86); ketol-acid reductoisomerase [NAD(P)(+)] (EC 1.1.1.383). Genes: ilvC (AFL01nite_28390, A0A512HYJ3)
  (2R)-2,3-dihydroxy-3-methylbutanoate + NADP(+) = (2S)-2-acetolactate + NADPH + H(+) [RHEA:22068]
  (2R,3R)-2,3-dihydroxy-3-methylpentanoate + NADP(+) = (S)-2-ethyl-2-hydroxy-3-oxobutanoate + NADPH + H(+) [RHEA:13493]
Step 3 of 4: dihydroxy-acid dehydratase (EC 4.2.1.9). Genes: ilvD (AFL01nite_28350, A0A512HYI8)
  (2R,3R)-2,3-dihydroxy-3-methylpentanoate = (S)-3-methyl-2-oxopentanoate + H2O [RHEA:27694]
  (2R)-2,3-dihydroxy-3-methylbutanoate = 3-methyl-2-oxobutanoate + H2O [RHEA:24809]
Step 4 of 4: branched-chain-amino-acid transaminase (EC 2.6.1.42). Genes: ilvE (AFL01nite_28490, A0A512HYK2)
  L-valine + 2-oxoglutarate = 3-methyl-2-oxobutanoate + L-glutamate [RHEA:24813]
  L-isoleucine + 2-oxoglutarate = (S)-3-methyl-2-oxopentanoate + L-glutamate [RHEA:24801]
  L-leucine + 2-oxoglutarate = 4-methyl-2-oxopentanoate + L-glutamate [RHEA:18321]
